Pathway: Nucleotide excision repair - Mesorhizobium erdmanii
KEGG pathway merd03420
Organism: Mesorhizobium erdmanii (Prokaryotes > Bacteria > Alphaproteobacteria > Mesorhizobium)
Projected from a reference pathway through KEGG orthologs, so not all of it need apply to this organism.
Class: Genetic Information Processing > Replication and repair

Genes
mfd (EB233_18635): transcription-repair coupling factor [K03723; EC 5.6.2.4]
uvrA (EB233_18955): excinuclease ABC subunit UvrA [K03701]
uvrB (EB233_11850): excinuclease ABC subunit UvrB [K03702]
uvrC (EB233_23550): excinuclease ABC subunit UvrC [K03703]
EB233_23420: ATP-dependent helicase [K03657; EC 5.6.2.4]
EB233_16250: ATP-dependent DNA helicase [K03657; EC 5.6.2.4]
polA (EB233_09225): DNA polymerase I [K02335; EC 2.7.7.7]
ligA (EB233_16090): NAD-dependent DNA ligase LigA [K01972; EC 6.5.1.2]
